Cell cycle organisation > mitosis and meiosis > meiotic recombination > meiotic crossover > class I interference-sensitive crossover pathway > DNA helicase (RCK/MER3)
Davidia involucrata, MapMan bin assignment (PLAZA 5.0)

Identifier: 13.3.5.5.1.1
Parent bin: Cell cycle organisation > mitosis and meiosis > meiotic recombination > meiotic crossover > class I interference-sensitive crossover pathway

Genes assigned to this bin (1):
- Dinv35096
